L-isoleucine biosynthesis in Streptomyces natalensis ATCC 27448

Class: Amino-acid biosynthesis. Proteins placed by automatic annotation (unreviewed entries).

Sub-pathway: 2-oxobutanoate from pyruvate
Step 1 of 3: (R)-citramalate synthase (EC 2.3.3.21). Genes: SNA_32985 (A0A0D7CEX2)
  pyruvate + acetyl-CoA + H2O = (3R)-citramalate + CoA + H(+) [RHEA:19045]

Sub-pathway: L-isoleucine from 2-oxobutanoate
Step 1 of 4: acetolactate synthase (EC 2.2.1.6). Genes: SNA_33090 (A0A0D7CD50), SNA_33095 (A0A0D7CEY9)
  2 pyruvate + H(+) = (2S)-2-acetolactate + CO2 [RHEA:25249]
Step 2 of 4: ketol-acid reductoisomerase (NADP(+)) (EC 1.1.1.86); ketol-acid reductoisomerase [NAD(P)(+)] (EC 1.1.1.383). Genes: ilvC (SNA_33085, A0A0D7CDI6)
  (2R)-2,3-dihydroxy-3-methylbutanoate + NADP(+) = (2S)-2-acetolactate + NADPH + H(+) [RHEA:22068]
  (2R,3R)-2,3-dihydroxy-3-methylpentanoate + NADP(+) = (S)-2-ethyl-2-hydroxy-3-oxobutanoate + NADPH + H(+) [RHEA:13493]
Step 3 of 4: dihydroxy-acid dehydratase (EC 4.2.1.9). Genes: ilvD (SNA_00965, A0A0D7CUS2)
  (2R)-2,3-dihydroxy-3-methylbutanoate = 3-methyl-2-oxobutanoate + H2O [RHEA:24809]
  (2R,3R)-2,3-dihydroxy-3-methylpentanoate = (S)-3-methyl-2-oxopentanoate + H2O [RHEA:27694]
Step 4 of 4: branched-chain-amino-acid transaminase (EC 2.6.1.42). Genes: SNA_33020 (A0A0D7CCJ4)
  L-valine + 2-oxoglutarate = 3-methyl-2-oxobutanoate + L-glutamate [RHEA:24813]
  L-leucine + 2-oxoglutarate = 4-methyl-2-oxopentanoate + L-glutamate [RHEA:18321]
  L-isoleucine + 2-oxoglutarate = (S)-3-methyl-2-oxopentanoate + L-glutamate [RHEA:24801]

Not placed at a step:
Other members. Genes: SNA_35470 (A0A0D7CDR6)
